MapMan bin: Polyamine metabolism > polyamine degradation > FAD-dependent polyamine oxidase activities > cytosolic polyamine oxidase (PAO1)
Species: Solanum tuberosum
Database: MapMan bin assignment (PLAZA 5.0)
Identifier: 8.5.2.1
Parent bin: Polyamine metabolism > polyamine degradation > FAD-dependent polyamine oxidase activities

Genes assigned to this bin (1):
- LOC102581392 (polyamine oxidase 1)
